Organism: Pyrobaculum aerophilum str. IM2. Proteins placed by automatic annotation (unreviewed entries).

Other members. Genes: PAE0893 (Q8ZY91)

Pathway: L-phenylalanine biosynthesis (amino-acid biosynthesis) in Pyrobaculum aerophilum str. IM2.
